A KEGG organism pathway
Organism: Actinomyces viscosus (Prokaryotes > Bacteria > Actinomycetota > Actinomyces)
The steps and any description are KEGG's general ones. This genome's genes are matched to them by orthology.

Reaction sequence 1:
1) 5-Phospho-alpha-D-ribose 1-diphosphate + L-Glutamine => 5-Phosphoribosylamine. 5-Phosphoribosylamine + Diphosphate + L-Glutamate <=> L-Glutamine + 5-Phospho-alpha-D-ribose 1-diphosphate + H2O (R01072, EC 2.4.2.14). Catalysed by amidophosphoribosyltransferase: purF (NCTC10951_01775).
2) 5-Phosphoribosylamine => 5'-Phosphoribosylglycinamide. ATP + 5-Phosphoribosylamine + Glycine <=> ADP + Orthophosphate + 5'-Phosphoribosylglycinamide (R04144, EC 6.3.4.13). Catalysed by phosphoribosylamine---glycine ligase: purD (NCTC10951_01827).
3) 5'-Phosphoribosylglycinamide => 5'-Phosphoribosyl-N-formylglycinamide. Formate + ATP + 5'-Phosphoribosylglycinamide <=> ADP + Orthophosphate + 5'-Phosphoribosyl-N-formylglycinamide (R06974, EC 6.3.1.21). Catalysed by phosphoribosylglycinamide formyltransferase 2: purT (NCTC10951_00850).
4) 5'-Phosphoribosyl-N-formylglycinamide => 2-(Formamido)-N1-(5'-phosphoribosyl)acetamidine. ATP + 5'-Phosphoribosyl-N-formylglycinamide + L-Glutamine + H2O <=> ADP + Orthophosphate + 2-(Formamido)-N1-(5'-phosphoribosyl)acetamidine + L-Glutamate (R04463, EC 6.3.5.3). Catalysed by phosphoribosylformylglycinamidine synthase subunit PurS: yexA (NCTC10951_01823); phosphoribosylformylglycinamidine synthase subunit PurQ / glutaminase: purQ (NCTC10951_01822); phosphoribosylformylglycinamidine synthase subunit PurL: purL (NCTC10951_01813).
5) 2-(Formamido)-N1-(5'-phosphoribosyl)acetamidine => Aminoimidazole ribotide. ATP + 2-(Formamido)-N1-(5'-phosphoribosyl)acetamidine <=> ADP + Orthophosphate + Aminoimidazole ribotide (R04208, EC 6.3.3.1). Catalysed by phosphoribosylformylglycinamidine cyclo-ligase: purM (NCTC10951_01774).
6) Aminoimidazole ribotide => 5-Carboxyamino-1-(5-phospho-D-ribosyl)imidazole. ATP + Aminoimidazole ribotide + HCO3- <=> ADP + Orthophosphate + 5-Carboxyamino-1-(5-phospho-D-ribosyl)imidazole (R07404, EC 6.3.4.18). Catalysed by 5-(carboxyamino)imidazole ribonucleotide synthase: purK (NCTC10951_01544).
7) 5-Carboxyamino-1-(5-phospho-D-ribosyl)imidazole <=> 1-(5-Phospho-D-ribosyl)-5-amino-4-imidazolecarboxylate (R07405, EC 5.4.99.18). Catalysed by 5-(carboxyamino)imidazole ribonucleotide mutase: purE (NCTC10951_01543).
8) 1-(5-Phospho-D-ribosyl)-5-amino-4-imidazolecarboxylate <=> 1-(5'-Phosphoribosyl)-5-amino-4-(N-succinocarboxamide)-imidazole. ATP + 1-(5-Phospho-D-ribosyl)-5-amino-4-imidazolecarboxylate + L-Aspartate <=> ADP + Orthophosphate + 1-(5'-Phosphoribosyl)-5-amino-4-(N-succinocarboxamide)-imidazole (R04591, EC 6.3.2.6). Catalysed by phosphoribosylaminoimidazole-succinocarboxamide synthase: purC (NCTC10951_01826).
9) 1-(5'-Phosphoribosyl)-5-amino-4-(N-succinocarboxamide)-imidazole <=> 1-(5'-Phosphoribosyl)-5-amino-4-imidazolecarboxamide. 1-(5'-Phosphoribosyl)-5-amino-4-(N-succinocarboxamide)-imidazole <=> Fumarate + 1-(5'-Phosphoribosyl)-5-amino-4-imidazolecarboxamide (R04559, EC 4.3.2.2). Catalysed by adenylosuccinate lyase: purB (NCTC10951_02157).
10) 1-(5'-Phosphoribosyl)-5-amino-4-imidazolecarboxamide => 1-(5'-Phosphoribosyl)-5-formamido-4-imidazolecarboxamide. 10-Formyltetrahydrofolate + 1-(5'-Phosphoribosyl)-5-amino-4-imidazolecarboxamide <=> Tetrahydrofolate + 1-(5'-Phosphoribosyl)-5-formamido-4-imidazolecarboxamide (R04560, EC 2.1.2.3). Catalysed by phosphoribosylaminoimidazolecarboxamide formyltransferase / IMP cyclohydrolase: purH (NCTC10951_01352).
11) 1-(5'-Phosphoribosyl)-5-formamido-4-imidazolecarboxamide <=> IMP. IMP + H2O <=> 1-(5'-Phosphoribosyl)-5-formamido-4-imidazolecarboxamide (R01127, EC 3.5.4.10). Catalysed by phosphoribosylaminoimidazolecarboxamide formyltransferase / IMP cyclohydrolase: purH.

Reaction sequence 2:
1) IMP => Xanthosine 5'-phosphate. IMP + NAD+ + H2O <=> Xanthosine 5'-phosphate + NADH + H+ (R01130, EC 1.1.1.205). Catalysed by IMP dehydrogenase: guaB_2 (NCTC10951_02971), NCTC10951_02973, guaB_1 (NCTC10951_00031), NCTC10951_00033.
2) Xanthosine 5'-phosphate => GMP. ATP + Xanthosine 5'-phosphate + Ammonia <=> AMP + Diphosphate + GMP (R01230, EC 6.3.5.2). Catalysed by GMP synthase (glutamine-hydrolysing): NCTC10951_02063, guaA_2 (NCTC10951_02093), guaA_3 (NCTC10951_02567), guaA_1 (NCTC10951_00077). Alternatively: ATP + Xanthosine 5'-phosphate + L-Glutamine + H2O <=> AMP + Diphosphate + GMP + L-Glutamate (R01231, EC 6.3.5.2). Catalysed by GMP synthase (glutamine-hydrolysing): NCTC10951_02063, guaA_2, guaA_3, guaA_1.
3) GMP <=> GDP. ATP + GMP <=> ADP + GDP (R00332, EC 2.7.4.8). Catalysed by guanylate kinase: gmk (NCTC10951_00756).
4) GDP <=> GTP. ATP + GDP <=> ADP + GTP (R00330, EC 2.7.4.6). Catalysed by nucleoside-diphosphate kinase: ndkA (NCTC10951_01186).

Reaction sequence 3:
1) IMP => N6-(1,2-Dicarboxyethyl)-AMP. GTP + IMP + L-Aspartate <=> GDP + Orthophosphate + N6-(1,2-Dicarboxyethyl)-AMP (R01135, EC 6.3.4.4). Catalysed by adenylosuccinate synthase: purA (NCTC10951_01846).
2) N6-(1,2-Dicarboxyethyl)-AMP => AMP. N6-(1,2-Dicarboxyethyl)-AMP <=> Fumarate + AMP (R01083, EC 4.3.2.2). Catalysed by adenylosuccinate lyase: purB.
3) AMP <=> ADP. ATP + AMP <=> 2 ADP (R00127, EC 2.7.4.3). Catalysed by adenylate kinase: adk (NCTC10951_02913).
4) ADP <=> ATP. ATP + NDP <=> ADP + Nucleoside triphosphate (R00331, EC 2.7.4.6). Catalysed by nucleoside-diphosphate kinase: ndkA.

Reaction sequence 4:
1) ADP => dADP. dADP + Thioredoxin disulfide + H2O <=> Thioredoxin + ADP (R02017, EC 1.17.4.1). Catalysed by ribonucleoside-diphosphate reductase alpha chain: nrdE2 (NCTC10951_02239); ribonucleoside-diphosphate reductase beta chain: nrdF2 (NCTC10951_02223).
2) dADP <=> dATP. ATP + dADP <=> ADP + dATP (R01137, EC 2.7.4.6). Catalysed by nucleoside-diphosphate kinase: ndkA.
3) New starting compound: GDP => dGDP. dGDP + Thioredoxin disulfide + H2O <=> GDP + Thioredoxin (R02019, EC 1.17.4.1). Catalysed by ribonucleoside-diphosphate reductase alpha chain: nrdE2; ribonucleoside-diphosphate reductase beta chain: nrdF2.
4) dGDP <=> dGTP. ATP + dGDP <=> ADP + dGTP (R01857, EC 2.7.4.6). Catalysed by nucleoside-diphosphate kinase: ndkA.
5) New starting compound: CDP => dCDP. dCDP + Thioredoxin disulfide + H2O <=> Thioredoxin + CDP (R02024, EC 1.17.4.1). Catalysed by ribonucleoside-diphosphate reductase alpha chain: nrdE2; ribonucleoside-diphosphate reductase beta chain: nrdF2.
6) dCDP => dCTP. ATP + dCDP <=> ADP + dCTP (R02326, EC 2.7.4.6). Catalysed by nucleoside-diphosphate kinase: ndkA.
7) New starting compound: UDP => dUDP. dUDP + Thioredoxin disulfide + H2O <=> Thioredoxin + UDP (R02018, EC 1.17.4.1). Catalysed by ribonucleoside-diphosphate reductase alpha chain: nrdE2; ribonucleoside-diphosphate reductase beta chain: nrdF2.
8) dUDP => dUTP. ATP + dUDP <=> ADP + dUTP (R02331, EC 2.7.4.6). Catalysed by nucleoside-diphosphate kinase: ndkA.

Reaction sequence 5 (genes listed for only part of it):
1) AMP => IMP. Reaction R00181. No gene is listed for this step.
2) IMP => Inosine. IMP + H2O <=> Inosine + Orthophosphate (R01126, EC 3.1.3.5). Catalysed by 5'-nucleotidase: yhcR_1 (NCTC10951_01784), yhcR_2 (NCTC10951_01785), yfkN (NCTC10951_01786).
3) From the substrate of step 1: AMP => Adenosine. AMP + H2O <=> Adenosine + Orthophosphate (R00183, EC 3.1.3.5). Catalysed by 5'-nucleotidase: yhcR_1, yhcR_2, yfkN.
4) Adenosine => Inosine. Adenosine + H2O <=> Inosine + Ammonia (R01560, EC 3.5.4.4). Catalysed by adenosine deaminase: NCTC10951_02867; purine-nucleoside/S-methyl-5'-thioadenosine phosphorylase / adenosine deaminase: yfiH (NCTC10951_01077).
5) Inosine <=> Hypoxanthine. Inosine + Orthophosphate <=> Hypoxanthine + alpha-D-Ribose 1-phosphate (R01863, EC 2.4.2.1). Catalysed by purine-nucleoside phosphorylase: punA_2 (NCTC10951_02094), punA_1 (NCTC10951_00212); purine-nucleoside phosphorylase: deoD (NCTC10951_00454); purine-nucleoside/S-methyl-5'-thioadenosine phosphorylase / adenosine deaminase: yfiH.
6) Hypoxanthine => Xanthine. Reaction R01768 or R01769. No gene is listed for this step.
7) Xanthine => Urate. Reaction R02103 or R02107. No gene is listed for this step.

Reaction sequence 6 (genes listed for only part of it):
1) GMP => Guanosine. GMP + H2O <=> Guanosine + Orthophosphate (R01227, EC 3.1.3.5). Catalysed by 5'-nucleotidase: yhcR_1, yhcR_2, yfkN.
2) Guanosine <=> Guanine. Guanosine + Orthophosphate <=> Guanine + alpha-D-Ribose 1-phosphate (R02147, EC 2.4.2.1). Catalysed by purine-nucleoside phosphorylase: punA_2, punA_1; purine-nucleoside phosphorylase: deoD; purine-nucleoside/S-methyl-5'-thioadenosine phosphorylase / adenosine deaminase: yfiH.
3) Guanine => Xanthine. Reaction R01676. No gene is listed for this step.
4) Xanthine => Urate. Reaction R02103 or R02107. No gene is listed for this step.

Further reactions:
- D-Ribose 5-phosphate => 5-Phospho-alpha-D-ribose 1-diphosphate. ATP + D-Ribose 5-phosphate <=> AMP + 5-Phospho-alpha-D-ribose 1-diphosphate (R01049, EC 2.7.6.1). Catalysed by ribose-phosphate pyrophosphokinase: prs (NCTC10951_02650).
- 1-(5'-Phosphoribosyl)-5-amino-4-imidazolecarboxamide <=> 5-Amino-4-imidazolecarboxyamide. 1-(5'-Phosphoribosyl)-5-amino-4-imidazolecarboxamide + Diphosphate <=> 5-Amino-4-imidazolecarboxyamide + 5-Phospho-alpha-D-ribose 1-diphosphate (R04378, EC 2.4.2.7). Catalysed by adenine phosphoribosyltransferase: apt (NCTC10951_00680).
- Hypoxanthine => IMP. IMP + Diphosphate <=> Hypoxanthine + 5-Phospho-alpha-D-ribose 1-diphosphate (R01132, EC 2.4.2.8). Catalysed by hypoxanthine phosphoribosyltransferase: hpt (NCTC10951_02779).
- Adenine <=> Deoxyadenosine. Deoxyadenosine + Orthophosphate <=> Adenine + 2-Deoxy-D-ribose 1-phosphate (R02557, EC 2.4.2.1). Catalysed by purine-nucleoside phosphorylase: punA_2, punA_1; purine-nucleoside phosphorylase: deoD.
- dAMP <=> dADP. ATP + dAMP <=> ADP + dADP (R01547, EC 2.7.4.3). Catalysed by adenylate kinase: adk.
- dAMP <=> Deoxyadenosine. dAMP + H2O <=> Deoxyadenosine + Orthophosphate (R02088, EC 3.1.3.5). Catalysed by 5'-nucleotidase: yhcR_1, yhcR_2, yfkN.
- Deoxyadenosine => Deoxyinosine. Deoxyadenosine + H2O <=> Deoxyinosine + Ammonia (R02556, EC 3.5.4.4). Catalysed by adenosine deaminase: NCTC10951_02867.
- Deoxyinosine <=> Hypoxanthine. Deoxyinosine + Orthophosphate <=> Hypoxanthine + 2-Deoxy-D-ribose 1-phosphate (R02748, EC 2.4.2.1). Catalysed by purine-nucleoside phosphorylase: punA_2, punA_1; purine-nucleoside phosphorylase: deoD.
- AMP <=> Adenine. AMP + Diphosphate <=> Adenine + 5-Phospho-alpha-D-ribose 1-diphosphate (R00190, EC 2.4.2.7). Catalysed by adenine phosphoribosyltransferase: apt.
- Adenosine <=> Adenine. Adenosine + Orthophosphate <=> Adenine + alpha-D-Ribose 1-phosphate (R01561, EC 2.4.2.1). Catalysed by purine-nucleoside phosphorylase: punA_2, punA_1; purine-nucleoside phosphorylase: deoD; purine-nucleoside/S-methyl-5'-thioadenosine phosphorylase / adenosine deaminase: yfiH.
- Xanthine => Xanthosine 5'-phosphate. Xanthosine 5'-phosphate + Diphosphate <=> Xanthine + 5-Phospho-alpha-D-ribose 1-diphosphate (R02142, EC 2.4.2.8). Catalysed by hypoxanthine phosphoribosyltransferase: hpt.
- Xanthosine 5'-phosphate => Xanthosine. Xanthosine 5'-phosphate + H2O <=> Xanthosine + Orthophosphate (R02719, EC 3.1.3.5). Catalysed by 5'-nucleotidase: yhcR_1, yhcR_2, yfkN.
- Xanthosine <=> Xanthine. Xanthosine + Orthophosphate <=> Xanthine + alpha-D-Ribose 1-phosphate (R02297, EC 2.4.2.1). Catalysed by purine-nucleoside phosphorylase: punA_2, punA_1; purine-nucleoside phosphorylase: deoD.
- Urea => HCO3- + Ammonia. Urea + 2 H2O <=> HCO3- + 2 Ammonia (R13420, EC 3.5.1.5). Catalysed by urease subunit alpha: ureC (NCTC10951_00149); urease subunit beta: ureB (NCTC10951_00150); urease subunit gamma: ureA (NCTC10951_00151).
- Carbamoyl phosphate => HCO3- + Ammonia. ATP + Ammonia + HCO3- <=> ADP + Carbamoyl phosphate + H2O (R00150, EC 2.7.2.2). Catalysed by carbamate kinase: arcC1 (NCTC10951_00765).
- ADP => P1,P4-Bis(5'-adenosyl)tetraphosphate. ADP + ATP <=> Orthophosphate + P1,P4-Bis(5'-adenosyl)tetraphosphate (R00126, EC 2.7.7.53). Catalysed by ATP adenylyltransferase: NCTC10951_00664.
- ATP => 3',5'-Cyclic AMP. ATP <=> 3',5'-Cyclic AMP + Diphosphate (R00089, EC 4.6.1.1). Catalysed by adenylate cyclase: NCTC10951_01550.
- ATP => dATP. ATP + Formate <=> dATP + CO2 + H2O (R11634, EC 1.1.98.6). Catalysed by ribonucleoside-triphosphate reductase (formate): nrdD (NCTC10951_02465).
- Guanine => GMP. GMP + Diphosphate <=> Guanine + 5-Phospho-alpha-D-ribose 1-diphosphate (R01229, EC 2.4.2.8). Catalysed by hypoxanthine phosphoribosyltransferase: hpt.
- dGTP => dGMP. dGTP + H2O <=> dGMP + Diphosphate (R01855, EC 3.6.1.-). Catalysed by XTP/dITP diphosphohydrolase: rdgB (NCTC10951_00314).
- dGMP <=> Deoxyguanosine. dGMP + H2O <=> Deoxyguanosine + Orthophosphate (R01968, EC 3.1.3.5). Catalysed by 5'-nucleotidase: yhcR_1, yhcR_2, yfkN.
- dGMP <=> dGDP. ATP + dGMP <=> ADP + dGDP (R02090, EC 2.7.4.8). Catalysed by guanylate kinase: gmk.
- N6-Succino-2-amino-2'-deoxyadenylate => dZMP. N6-Succino-2-amino-2'-deoxyadenylate <=> dZMP + Fumarate (R12851, EC 4.3.2.2). Catalysed by adenylosuccinate lyase: purB.
- dZMP => dZDP. dZMP + ATP <=> dZDP + ADP (R12852, EC 2.7.4.8). Catalysed by guanylate kinase: gmk.
- dZDP => dZTP. dZDP + ATP <=> dZTP + ADP (R12853, EC 2.7.4.6). Catalysed by nucleoside-diphosphate kinase: ndkA.
- Deoxyguanosine <=> Guanine. Deoxyguanosine + Orthophosphate <=> Guanine + 2-Deoxy-D-ribose 1-phosphate (R01969, EC 2.4.2.1). Catalysed by purine-nucleoside phosphorylase: punA_2, punA_1; purine-nucleoside phosphorylase: deoD.
- dGTP => Deoxyguanosine. dGTP + H2O <=> Deoxyguanosine + Triphosphate (R01856, EC 3.1.5.1). Catalysed by dGTPase: dgt (NCTC10951_00945).
- GTP => Guanosine 3'-diphosphate 5'-triphosphate. ATP + GTP <=> AMP + Guanosine 3'-diphosphate 5'-triphosphate (R00429, EC 2.7.6.5). Catalysed by GTP diphosphokinase / guanosine-3',5'-bis(diphosphate) 3'-diphosphatase: relA_1 (NCTC10951_00681); GTP pyrophosphokinase: relA_2 (NCTC10951_02482).
- Guanosine 3'-diphosphate 5'-triphosphate <=> Guanosine 3',5'-bis(diphosphate). Guanosine 3'-diphosphate 5'-triphosphate + H2O <=> Guanosine 3',5'-bis(diphosphate) + Orthophosphate (R03409, EC 3.6.1.11, 3.6.1.40). Catalysed by exopolyphosphatase / guanosine-5'-triphosphate,3'-diphosphate pyrophosphatase: gppA (NCTC10951_02659).
- Guanosine 3',5'-bis(diphosphate) <=> GDP. Guanosine 3',5'-bis(diphosphate) + H2O <=> GDP + Diphosphate (R00336, EC 3.1.7.2). Catalysed by GTP diphosphokinase / guanosine-3',5'-bis(diphosphate) 3'-diphosphatase: relA_1.
- GTP => 3',5'-Cyclic GMP. GTP <=> 3',5'-Cyclic GMP + Diphosphate (R00434, EC 4.6.1.1). Catalysed by adenylate cyclase: NCTC10951_01550.
- GTP => dGTP. GTP + Formate <=> dGTP + CO2 + H2O (R11633, EC 1.1.98.6). Catalysed by ribonucleoside-triphosphate reductase (formate): nrdD.
- IDP <=> ITP. ATP + IDP <=> ADP + ITP (R00722, EC 2.7.4.6). Catalysed by nucleoside-diphosphate kinase: ndkA.
- ITP => IMP. ITP + H2O <=> IMP + Diphosphate (R00720, EC 3.6.1.66). Catalysed by XTP/dITP diphosphohydrolase: rdgB.
- alpha-D-Ribose 1-phosphate <=> D-Ribose 5-phosphate (R01057, EC 5.4.2.2). Catalysed by phosphoglucomutase: pgm (NCTC10951_02137).
- XTP => Xanthosine 5'-phosphate. XTP + H2O <=> Xanthosine 5'-phosphate + Diphosphate (R02720, EC 3.6.1.66). Catalysed by XTP/dITP diphosphohydrolase: rdgB.
- dIDP <=> dITP. ATP + dIDP <=> ADP + dITP (R03530, EC 2.7.4.6). Catalysed by nucleoside-diphosphate kinase: ndkA.
- dITP => 2'-Deoxyinosine 5'-phosphate. dITP + H2O <=> 2'-Deoxyinosine 5'-phosphate + Diphosphate (R03531, EC 3.6.1.66). Catalysed by XTP/dITP diphosphohydrolase: rdgB.
- Sulfate => Adenylyl sulfate. ATP + Sulfate <=> Diphosphate + Adenylyl sulfate (R00529, EC 2.7.7.4). Catalysed by sulfate adenylyltransferase subunit 1: cysNC (NCTC10951_01216); sulfate adenylyltransferase subunit 2: cysD (NCTC10951_01215).
- Adenylyl sulfate => P1,P4-Bis(5'-adenosyl)tetraphosphate. Adenylyl sulfate + ATP <=> Sulfate + P1,P4-Bis(5'-adenosyl)tetraphosphate (R01618, EC 2.7.7.53). Catalysed by ATP adenylyltransferase: NCTC10951_00664.

The pathway described above: Purine metabolism - Actinomyces viscosus
KEGG pathway avc00230
Class: Metabolism > Nucleotide metabolism

Modules complete in this genome:
- De novo purine biosynthesis, PRPP + glutamine => IMP (M00048)
- Adenine ribonucleotide biosynthesis, IMP => ADP,ATP (M00049)
- Guanine ribonucleotide biosynthesis, IMP => GDP,GTP (M00050)
- Deoxyribonucleotide biosynthesis, ADP/GDP/CDP/UDP => dATP/dGTP/dCTP/dUTP (M00053)
- PRPP biosynthesis, ribose-5P => PRPP (M00005)
